Target: Ino80
Organism: Rattus norvegicus (translated from human by orthology)
Identifier: D4A6Q6

Regulation collected from pathway and interaction resources:
- Stub1 (E3 ubiquitin-protein ligase CHIP) activates Ino80 [SIGNOR; PMID 33658435]
- A0A0G2JSI8 regulates transcription of Ino80 [HTRIdb; PMID 20610535]
- Yy1 induces transcription of Ino80 [HOCOMOCO, JASPAR, TRRUST, DoRothEA confidence C; PMID 17721549]
- Binding partners, no direction known: A6IAK8 [HINT, SPIKE; PMID 16230350, 29643506, 33961781, 17145710]; Actr5 [HINT, IntAct; PMID 19014934, 20855601, 26496610, 33961781, 35271311]; Actr8 [BioGRID, HINT, SPIKE; PMID 29759113, 16230350, 33961781, 17145710]; Ino80e [HINT, SPIKE; PMID 16230350, 18922472, 21303910, 33961781, 17145710]; Mcrs1 [HINT, SPIKE; PMID 16230350, 33961781, 17145710]; Ruvbl1 [HINT, SPIKE; PMID 16230350, 29643506, 33961781, 35271311, 17145710]; Ruvbl2 [HINT, SPIKE; PMID 16230350, 29643506, 33961781, 35271311, 17145710]; Yy1 [HINT, IntAct; PMID 18026119, 33961781, 35271311]